ecModel_batch_curated (Yeast-Species-GEMs, ec_Naumovozyma_castellii_GEM): Reactions with no subsystem (part 8 of 19)
Organism: Naumovozyma castellii
3468 reactions and 634 genes.

reaction | equation | compartment | EC | gene rule | PMID
arm_r_3889: phosphatidylethanolamine (1-16:0, 2-18:1) transport, ER membrane-cell envelope (arm) | phosphatidylethanolamine (1-16:0, 2-18:1) → pmet_r_3889 | endoplasmic reticulum membrane | - | G0VGN4_NAUCC or G0V9Z9_NAUCC or G0V635_NAUCC | -
r_3889No1: phosphatidylethanolamine (1-16:0, 2-18:1) transport, ER membrane-cell envelope (No1) | 1.0288e-10 prot_G0VGN4 [cytoplasm] + pmet_r_3889 [endoplasmic reticulum membrane] → phosphatidylethanolamine (1-16:0, 2-18:1) [cell envelope] | several | - | G0VGN4_NAUCC | -
arm_r_3889_REV: phosphatidylethanolamine (1-16:0, 2-18:1) transport, ER membrane-cell envelope (reversible) (arm) | phosphatidylethanolamine (1-16:0, 2-18:1) → pmet_r_3889_REV | cell envelope | - | G0VGN4_NAUCC or G0V9Z9_NAUCC or G0V635_NAUCC | -
r_3889_REVNo1: phosphatidylethanolamine (1-16:0, 2-18:1) transport, ER membrane-cell envelope (reversible) (No1) | 1.0288e-10 prot_G0VGN4 [cytoplasm] + pmet_r_3889_REV [cell envelope] → phosphatidylethanolamine (1-16:0, 2-18:1) [endoplasmic reticulum membrane] | several | - | G0VGN4_NAUCC | -
arm_r_3825_REV: phosphatidylethanolamine (1-16:0, 2-18:1) transport, Golgi membrane-ER membrane (reversible) (arm) | phosphatidylethanolamine (1-16:0, 2-18:1) → pmet_r_3825_REV | endoplasmic reticulum membrane | - | G0VGN4_NAUCC or G0V9Z9_NAUCC or G0V635_NAUCC | -
r_3825_REVNo1: phosphatidylethanolamine (1-16:0, 2-18:1) transport, Golgi membrane-ER membrane (reversible) (No1) | 1.0288e-10 prot_G0VGN4 [cytoplasm] + pmet_r_3825_REV [endoplasmic reticulum membrane] → phosphatidylethanolamine (1-16:0, 2-18:1) [Golgi membrane] | several | - | G0VGN4_NAUCC | -
arm_r_3825: phosphatidylethanolamine (1-16:0, 2-18:1) transport, Golgi membrane-ER membrane (arm) | phosphatidylethanolamine (1-16:0, 2-18:1) → pmet_r_3825 | Golgi membrane | - | G0VGN4_NAUCC or G0V9Z9_NAUCC or G0V635_NAUCC | -
r_3825No1: phosphatidylethanolamine (1-16:0, 2-18:1) transport, Golgi membrane-ER membrane (No1) | 1.0288e-10 prot_G0VGN4 [cytoplasm] + pmet_r_3825 [Golgi membrane] → phosphatidylethanolamine (1-16:0, 2-18:1) [endoplasmic reticulum membrane] | several | - | G0VGN4_NAUCC | -
r_3825No2: phosphatidylethanolamine (1-16:0, 2-18:1) transport, Golgi membrane-ER membrane (No2) | 1.0288e-10 prot_G0V9Z9 [cytoplasm] + pmet_r_3825 [Golgi membrane] → phosphatidylethanolamine (1-16:0, 2-18:1) [endoplasmic reticulum membrane] | several | - | G0V9Z9_NAUCC | -
r_3825_REVNo2: phosphatidylethanolamine (1-16:0, 2-18:1) transport, Golgi membrane-ER membrane (reversible) (No2) | 1.0288e-10 prot_G0V9Z9 [cytoplasm] + pmet_r_3825_REV [endoplasmic reticulum membrane] → phosphatidylethanolamine (1-16:0, 2-18:1) [Golgi membrane] | several | - | G0V9Z9_NAUCC | -
r_3825_REVNo3: phosphatidylethanolamine (1-16:0, 2-18:1) transport, Golgi membrane-ER membrane (reversible) (No3) | 1.0288e-10 prot_G0V635 [cytoplasm] + pmet_r_3825_REV [endoplasmic reticulum membrane] → phosphatidylethanolamine (1-16:0, 2-18:1) [Golgi membrane] | several | - | G0V635_NAUCC | -
r_3889_REVNo2: phosphatidylethanolamine (1-16:0, 2-18:1) transport, ER membrane-cell envelope (reversible) (No2) | 1.0288e-10 prot_G0V9Z9 [cytoplasm] + pmet_r_3889_REV [cell envelope] → phosphatidylethanolamine (1-16:0, 2-18:1) [endoplasmic reticulum membrane] | several | - | G0V9Z9_NAUCC | -
r_3889_REVNo3: phosphatidylethanolamine (1-16:0, 2-18:1) transport, ER membrane-cell envelope (reversible) (No3) | 1.0288e-10 prot_G0V635 [cytoplasm] + pmet_r_3889_REV [cell envelope] → phosphatidylethanolamine (1-16:0, 2-18:1) [endoplasmic reticulum membrane] | several | - | G0V635_NAUCC | -
r_3889No2: phosphatidylethanolamine (1-16:0, 2-18:1) transport, ER membrane-cell envelope (No2) | 1.0288e-10 prot_G0V9Z9 [cytoplasm] + pmet_r_3889 [endoplasmic reticulum membrane] → phosphatidylethanolamine (1-16:0, 2-18:1) [cell envelope] | several | - | G0V9Z9_NAUCC | -
r_3889No3: phosphatidylethanolamine (1-16:0, 2-18:1) transport, ER membrane-cell envelope (No3) | 1.0288e-10 prot_G0V635 [cytoplasm] + pmet_r_3889 [endoplasmic reticulum membrane] → phosphatidylethanolamine (1-16:0, 2-18:1) [cell envelope] | several | - | G0V635_NAUCC | -
r_3826No3: phosphatidylethanolamine (1-16:1, 2-18:1) transport, Golgi membrane-ER membrane (No3) | 1.0288e-10 prot_G0V635 [cytoplasm] + pmet_r_3826 [Golgi membrane] → phosphatidylethanolamine (1-16:1, 2-18:1) [endoplasmic reticulum membrane] | several | - | G0V635_NAUCC | -
r_4002: phosphatidylethanolamine (1-16:1, 2-18:1) [endoplasmic reticulum membrane] SLIME rxn | phosphatidylethanolamine (1-16:1, 2-18:1) [endoplasmic reticulum membrane] → 0.715992 phosphatidylethanolamine backbone [endoplasmic reticulum membrane] + 0.254413 C16:1 chain [cytoplasm] + 0.282467 C18:1 chain [cytoplasm] | several | - | - | -
r_3744: phosphatidylethanolamine (1-16:1, 2-18:1) transport, ER membrane-lipid particle | phosphatidylethanolamine (1-16:1, 2-18:1) [endoplasmic reticulum membrane] → phosphatidylethanolamine (1-16:1, 2-18:1) [lipid particle] | several | - | - | -
r_3744_REV: phosphatidylethanolamine (1-16:1, 2-18:1) transport, ER membrane-lipid particle (reversible) | phosphatidylethanolamine (1-16:1, 2-18:1) [lipid particle] → phosphatidylethanolamine (1-16:1, 2-18:1) [endoplasmic reticulum membrane] | several | - | - | -
r_3778_REV: phosphatidylethanolamine (1-16:1, 2-18:1) transport, mitochondrial membrane-ER membrane (reversible) | phosphatidylethanolamine (1-16:1, 2-18:1) [endoplasmic reticulum membrane] → phosphatidylethanolamine (1-16:1, 2-18:1) [mitochondrial membrane] | several | - | - | -
r_3778: phosphatidylethanolamine (1-16:1, 2-18:1) transport, mitochondrial membrane-ER membrane | phosphatidylethanolamine (1-16:1, 2-18:1) [mitochondrial membrane] → phosphatidylethanolamine (1-16:1, 2-18:1) [endoplasmic reticulum membrane] | several | - | - | -
r_3858_REV: phosphatidylethanolamine (1-16:1, 2-18:1) transport, vacuolar membrane-ER membrane (reversible) | phosphatidylethanolamine (1-16:1, 2-18:1) [endoplasmic reticulum membrane] → phosphatidylethanolamine (1-16:1, 2-18:1) [vacuolar membrane] | several | - | - | -
r_3858: phosphatidylethanolamine (1-16:1, 2-18:1) transport, vacuolar membrane-ER membrane | phosphatidylethanolamine (1-16:1, 2-18:1) [vacuolar membrane] → phosphatidylethanolamine (1-16:1, 2-18:1) [endoplasmic reticulum membrane] | several | - | - | -
arm_r_3890: phosphatidylethanolamine (1-16:1, 2-18:1) transport, ER membrane-cell envelope (arm) | phosphatidylethanolamine (1-16:1, 2-18:1) → pmet_r_3890 | endoplasmic reticulum membrane | - | G0VGN4_NAUCC or G0V9Z9_NAUCC or G0V635_NAUCC | -
r_3890No1: phosphatidylethanolamine (1-16:1, 2-18:1) transport, ER membrane-cell envelope (No1) | 1.0288e-10 prot_G0VGN4 [cytoplasm] + pmet_r_3890 [endoplasmic reticulum membrane] → phosphatidylethanolamine (1-16:1, 2-18:1) [cell envelope] | several | - | G0VGN4_NAUCC | -
arm_r_3890_REV: phosphatidylethanolamine (1-16:1, 2-18:1) transport, ER membrane-cell envelope (reversible) (arm) | phosphatidylethanolamine (1-16:1, 2-18:1) → pmet_r_3890_REV | cell envelope | - | G0VGN4_NAUCC or G0V9Z9_NAUCC or G0V635_NAUCC | -
r_3890_REVNo1: phosphatidylethanolamine (1-16:1, 2-18:1) transport, ER membrane-cell envelope (reversible) (No1) | 1.0288e-10 prot_G0VGN4 [cytoplasm] + pmet_r_3890_REV [cell envelope] → phosphatidylethanolamine (1-16:1, 2-18:1) [endoplasmic reticulum membrane] | several | - | G0VGN4_NAUCC | -
arm_r_3826_REV: phosphatidylethanolamine (1-16:1, 2-18:1) transport, Golgi membrane-ER membrane (reversible) (arm) | phosphatidylethanolamine (1-16:1, 2-18:1) → pmet_r_3826_REV | endoplasmic reticulum membrane | - | G0VGN4_NAUCC or G0V9Z9_NAUCC or G0V635_NAUCC | -
r_3826_REVNo1: phosphatidylethanolamine (1-16:1, 2-18:1) transport, Golgi membrane-ER membrane (reversible) (No1) | 1.0288e-10 prot_G0VGN4 [cytoplasm] + pmet_r_3826_REV [endoplasmic reticulum membrane] → phosphatidylethanolamine (1-16:1, 2-18:1) [Golgi membrane] | several | - | G0VGN4_NAUCC | -
arm_r_3826: phosphatidylethanolamine (1-16:1, 2-18:1) transport, Golgi membrane-ER membrane (arm) | phosphatidylethanolamine (1-16:1, 2-18:1) → pmet_r_3826 | Golgi membrane | - | G0VGN4_NAUCC or G0V9Z9_NAUCC or G0V635_NAUCC | -
r_3826No1: phosphatidylethanolamine (1-16:1, 2-18:1) transport, Golgi membrane-ER membrane (No1) | 1.0288e-10 prot_G0VGN4 [cytoplasm] + pmet_r_3826 [Golgi membrane] → phosphatidylethanolamine (1-16:1, 2-18:1) [endoplasmic reticulum membrane] | several | - | G0VGN4_NAUCC | -
r_3826No2: phosphatidylethanolamine (1-16:1, 2-18:1) transport, Golgi membrane-ER membrane (No2) | 1.0288e-10 prot_G0V9Z9 [cytoplasm] + pmet_r_3826 [Golgi membrane] → phosphatidylethanolamine (1-16:1, 2-18:1) [endoplasmic reticulum membrane] | several | - | G0V9Z9_NAUCC | -
r_3826_REVNo2: phosphatidylethanolamine (1-16:1, 2-18:1) transport, Golgi membrane-ER membrane (reversible) (No2) | 1.0288e-10 prot_G0V9Z9 [cytoplasm] + pmet_r_3826_REV [endoplasmic reticulum membrane] → phosphatidylethanolamine (1-16:1, 2-18:1) [Golgi membrane] | several | - | G0V9Z9_NAUCC | -
r_3826_REVNo3: phosphatidylethanolamine (1-16:1, 2-18:1) transport, Golgi membrane-ER membrane (reversible) (No3) | 1.0288e-10 prot_G0V635 [cytoplasm] + pmet_r_3826_REV [endoplasmic reticulum membrane] → phosphatidylethanolamine (1-16:1, 2-18:1) [Golgi membrane] | several | - | G0V635_NAUCC | -
r_3890_REVNo2: phosphatidylethanolamine (1-16:1, 2-18:1) transport, ER membrane-cell envelope (reversible) (No2) | 1.0288e-10 prot_G0V9Z9 [cytoplasm] + pmet_r_3890_REV [cell envelope] → phosphatidylethanolamine (1-16:1, 2-18:1) [endoplasmic reticulum membrane] | several | - | G0V9Z9_NAUCC | -
r_3890_REVNo3: phosphatidylethanolamine (1-16:1, 2-18:1) transport, ER membrane-cell envelope (reversible) (No3) | 1.0288e-10 prot_G0V635 [cytoplasm] + pmet_r_3890_REV [cell envelope] → phosphatidylethanolamine (1-16:1, 2-18:1) [endoplasmic reticulum membrane] | several | - | G0V635_NAUCC | -
r_3890No2: phosphatidylethanolamine (1-16:1, 2-18:1) transport, ER membrane-cell envelope (No2) | 1.0288e-10 prot_G0V9Z9 [cytoplasm] + pmet_r_3890 [endoplasmic reticulum membrane] → phosphatidylethanolamine (1-16:1, 2-18:1) [cell envelope] | several | - | G0V9Z9_NAUCC | -
r_3890No3: phosphatidylethanolamine (1-16:1, 2-18:1) transport, ER membrane-cell envelope (No3) | 1.0288e-10 prot_G0V635 [cytoplasm] + pmet_r_3890 [endoplasmic reticulum membrane] → phosphatidylethanolamine (1-16:1, 2-18:1) [cell envelope] | several | - | G0V635_NAUCC | -
r_3827No3: phosphatidylethanolamine (1-18:0, 2-18:1) transport, Golgi membrane-ER membrane (No3) | 1.0288e-10 prot_G0V635 [cytoplasm] + pmet_r_3827 [Golgi membrane] → phosphatidylethanolamine (1-18:0, 2-18:1) [endoplasmic reticulum membrane] | several | - | G0V635_NAUCC | -
r_4003: phosphatidylethanolamine (1-18:0, 2-18:1) [endoplasmic reticulum membrane] SLIME rxn | phosphatidylethanolamine (1-18:0, 2-18:1) [endoplasmic reticulum membrane] → 0.746062 phosphatidylethanolamine backbone [endoplasmic reticulum membrane] + 0.284483 C18:0 chain [cytoplasm] + 0.282467 C18:1 chain [cytoplasm] | several | - | - | -
r_3745: phosphatidylethanolamine (1-18:0, 2-18:1) transport, ER membrane-lipid particle | phosphatidylethanolamine (1-18:0, 2-18:1) [endoplasmic reticulum membrane] → phosphatidylethanolamine (1-18:0, 2-18:1) [lipid particle] | several | - | - | -
r_3745_REV: phosphatidylethanolamine (1-18:0, 2-18:1) transport, ER membrane-lipid particle (reversible) | phosphatidylethanolamine (1-18:0, 2-18:1) [lipid particle] → phosphatidylethanolamine (1-18:0, 2-18:1) [endoplasmic reticulum membrane] | several | - | - | -
r_3779_REV: phosphatidylethanolamine (1-18:0, 2-18:1) transport, mitochondrial membrane-ER membrane (reversible) | phosphatidylethanolamine (1-18:0, 2-18:1) [endoplasmic reticulum membrane] → phosphatidylethanolamine (1-18:0, 2-18:1) [mitochondrial membrane] | several | - | - | -
r_3779: phosphatidylethanolamine (1-18:0, 2-18:1) transport, mitochondrial membrane-ER membrane | phosphatidylethanolamine (1-18:0, 2-18:1) [mitochondrial membrane] → phosphatidylethanolamine (1-18:0, 2-18:1) [endoplasmic reticulum membrane] | several | - | - | -
r_3859_REV: phosphatidylethanolamine (1-18:0, 2-18:1) transport, vacuolar membrane-ER membrane (reversible) | phosphatidylethanolamine (1-18:0, 2-18:1) [endoplasmic reticulum membrane] → phosphatidylethanolamine (1-18:0, 2-18:1) [vacuolar membrane] | several | - | - | -
r_3859: phosphatidylethanolamine (1-18:0, 2-18:1) transport, vacuolar membrane-ER membrane | phosphatidylethanolamine (1-18:0, 2-18:1) [vacuolar membrane] → phosphatidylethanolamine (1-18:0, 2-18:1) [endoplasmic reticulum membrane] | several | - | - | -
arm_r_3891: phosphatidylethanolamine (1-18:0, 2-18:1) transport, ER membrane-cell envelope (arm) | phosphatidylethanolamine (1-18:0, 2-18:1) → pmet_r_3891 | endoplasmic reticulum membrane | - | G0VGN4_NAUCC or G0V9Z9_NAUCC or G0V635_NAUCC | -
r_3891No1: phosphatidylethanolamine (1-18:0, 2-18:1) transport, ER membrane-cell envelope (No1) | 1.0288e-10 prot_G0VGN4 [cytoplasm] + pmet_r_3891 [endoplasmic reticulum membrane] → phosphatidylethanolamine (1-18:0, 2-18:1) [cell envelope] | several | - | G0VGN4_NAUCC | -
arm_r_3891_REV: phosphatidylethanolamine (1-18:0, 2-18:1) transport, ER membrane-cell envelope (reversible) (arm) | phosphatidylethanolamine (1-18:0, 2-18:1) → pmet_r_3891_REV | cell envelope | - | G0VGN4_NAUCC or G0V9Z9_NAUCC or G0V635_NAUCC | -
r_3891_REVNo1: phosphatidylethanolamine (1-18:0, 2-18:1) transport, ER membrane-cell envelope (reversible) (No1) | 1.0288e-10 prot_G0VGN4 [cytoplasm] + pmet_r_3891_REV [cell envelope] → phosphatidylethanolamine (1-18:0, 2-18:1) [endoplasmic reticulum membrane] | several | - | G0VGN4_NAUCC | -
arm_r_3827_REV: phosphatidylethanolamine (1-18:0, 2-18:1) transport, Golgi membrane-ER membrane (reversible) (arm) | phosphatidylethanolamine (1-18:0, 2-18:1) → pmet_r_3827_REV | endoplasmic reticulum membrane | - | G0VGN4_NAUCC or G0V9Z9_NAUCC or G0V635_NAUCC | -
r_3827_REVNo1: phosphatidylethanolamine (1-18:0, 2-18:1) transport, Golgi membrane-ER membrane (reversible) (No1) | 1.0288e-10 prot_G0VGN4 [cytoplasm] + pmet_r_3827_REV [endoplasmic reticulum membrane] → phosphatidylethanolamine (1-18:0, 2-18:1) [Golgi membrane] | several | - | G0VGN4_NAUCC | -
arm_r_3827: phosphatidylethanolamine (1-18:0, 2-18:1) transport, Golgi membrane-ER membrane (arm) | phosphatidylethanolamine (1-18:0, 2-18:1) → pmet_r_3827 | Golgi membrane | - | G0VGN4_NAUCC or G0V9Z9_NAUCC or G0V635_NAUCC | -
r_3827No1: phosphatidylethanolamine (1-18:0, 2-18:1) transport, Golgi membrane-ER membrane (No1) | 1.0288e-10 prot_G0VGN4 [cytoplasm] + pmet_r_3827 [Golgi membrane] → phosphatidylethanolamine (1-18:0, 2-18:1) [endoplasmic reticulum membrane] | several | - | G0VGN4_NAUCC | -
r_3827No2: phosphatidylethanolamine (1-18:0, 2-18:1) transport, Golgi membrane-ER membrane (No2) | 1.0288e-10 prot_G0V9Z9 [cytoplasm] + pmet_r_3827 [Golgi membrane] → phosphatidylethanolamine (1-18:0, 2-18:1) [endoplasmic reticulum membrane] | several | - | G0V9Z9_NAUCC | -
r_3827_REVNo2: phosphatidylethanolamine (1-18:0, 2-18:1) transport, Golgi membrane-ER membrane (reversible) (No2) | 1.0288e-10 prot_G0V9Z9 [cytoplasm] + pmet_r_3827_REV [endoplasmic reticulum membrane] → phosphatidylethanolamine (1-18:0, 2-18:1) [Golgi membrane] | several | - | G0V9Z9_NAUCC | -
r_3827_REVNo3: phosphatidylethanolamine (1-18:0, 2-18:1) transport, Golgi membrane-ER membrane (reversible) (No3) | 1.0288e-10 prot_G0V635 [cytoplasm] + pmet_r_3827_REV [endoplasmic reticulum membrane] → phosphatidylethanolamine (1-18:0, 2-18:1) [Golgi membrane] | several | - | G0V635_NAUCC | -
r_3891_REVNo2: phosphatidylethanolamine (1-18:0, 2-18:1) transport, ER membrane-cell envelope (reversible) (No2) | 1.0288e-10 prot_G0V9Z9 [cytoplasm] + pmet_r_3891_REV [cell envelope] → phosphatidylethanolamine (1-18:0, 2-18:1) [endoplasmic reticulum membrane] | several | - | G0V9Z9_NAUCC | -
r_3891_REVNo3: phosphatidylethanolamine (1-18:0, 2-18:1) transport, ER membrane-cell envelope (reversible) (No3) | 1.0288e-10 prot_G0V635 [cytoplasm] + pmet_r_3891_REV [cell envelope] → phosphatidylethanolamine (1-18:0, 2-18:1) [endoplasmic reticulum membrane] | several | - | G0V635_NAUCC | -
r_3891No2: phosphatidylethanolamine (1-18:0, 2-18:1) transport, ER membrane-cell envelope (No2) | 1.0288e-10 prot_G0V9Z9 [cytoplasm] + pmet_r_3891 [endoplasmic reticulum membrane] → phosphatidylethanolamine (1-18:0, 2-18:1) [cell envelope] | several | - | G0V9Z9_NAUCC | -
r_3891No3: phosphatidylethanolamine (1-18:0, 2-18:1) transport, ER membrane-cell envelope (No3) | 1.0288e-10 prot_G0V635 [cytoplasm] + pmet_r_3891 [endoplasmic reticulum membrane] → phosphatidylethanolamine (1-18:0, 2-18:1) [cell envelope] | several | - | G0V635_NAUCC | -
r_3828No3: phosphatidylethanolamine (1-18:1, 2-18:1) transport, Golgi membrane-ER membrane (No3) | 1.0288e-10 prot_G0V635 [cytoplasm] + pmet_r_3828 [Golgi membrane] → phosphatidylethanolamine (1-18:1, 2-18:1) [endoplasmic reticulum membrane] | several | - | G0V635_NAUCC | -
r_4004: phosphatidylethanolamine (1-18:1, 2-18:1) [endoplasmic reticulum membrane] SLIME rxn | phosphatidylethanolamine (1-18:1, 2-18:1) [endoplasmic reticulum membrane] → 0.744046 phosphatidylethanolamine backbone [endoplasmic reticulum membrane] + 0.564934 C18:1 chain [cytoplasm] | several | - | - | -
r_3746: phosphatidylethanolamine (1-18:1, 2-18:1) transport, ER membrane-lipid particle | phosphatidylethanolamine (1-18:1, 2-18:1) [endoplasmic reticulum membrane] → phosphatidylethanolamine (1-18:1, 2-18:1) [lipid particle] | several | - | - | -
r_3746_REV: phosphatidylethanolamine (1-18:1, 2-18:1) transport, ER membrane-lipid particle (reversible) | phosphatidylethanolamine (1-18:1, 2-18:1) [lipid particle] → phosphatidylethanolamine (1-18:1, 2-18:1) [endoplasmic reticulum membrane] | several | - | - | -
r_3780_REV: phosphatidylethanolamine (1-18:1, 2-18:1) transport, mitochondrial membrane-ER membrane (reversible) | phosphatidylethanolamine (1-18:1, 2-18:1) [endoplasmic reticulum membrane] → phosphatidylethanolamine (1-18:1, 2-18:1) [mitochondrial membrane] | several | - | - | -
r_3780: phosphatidylethanolamine (1-18:1, 2-18:1) transport, mitochondrial membrane-ER membrane | phosphatidylethanolamine (1-18:1, 2-18:1) [mitochondrial membrane] → phosphatidylethanolamine (1-18:1, 2-18:1) [endoplasmic reticulum membrane] | several | - | - | -
r_3860_REV: phosphatidylethanolamine (1-18:1, 2-18:1) transport, vacuolar membrane-ER membrane (reversible) | phosphatidylethanolamine (1-18:1, 2-18:1) [endoplasmic reticulum membrane] → phosphatidylethanolamine (1-18:1, 2-18:1) [vacuolar membrane] | several | - | - | -
r_3860: phosphatidylethanolamine (1-18:1, 2-18:1) transport, vacuolar membrane-ER membrane | phosphatidylethanolamine (1-18:1, 2-18:1) [vacuolar membrane] → phosphatidylethanolamine (1-18:1, 2-18:1) [endoplasmic reticulum membrane] | several | - | - | -
arm_r_3892: phosphatidylethanolamine (1-18:1, 2-18:1) transport, ER membrane-cell envelope (arm) | phosphatidylethanolamine (1-18:1, 2-18:1) → pmet_r_3892 | endoplasmic reticulum membrane | - | G0VGN4_NAUCC or G0V9Z9_NAUCC or G0V635_NAUCC | -
r_3892No1: phosphatidylethanolamine (1-18:1, 2-18:1) transport, ER membrane-cell envelope (No1) | 1.0288e-10 prot_G0VGN4 [cytoplasm] + pmet_r_3892 [endoplasmic reticulum membrane] → phosphatidylethanolamine (1-18:1, 2-18:1) [cell envelope] | several | - | G0VGN4_NAUCC | -
arm_r_3892_REV: phosphatidylethanolamine (1-18:1, 2-18:1) transport, ER membrane-cell envelope (reversible) (arm) | phosphatidylethanolamine (1-18:1, 2-18:1) → pmet_r_3892_REV | cell envelope | - | G0VGN4_NAUCC or G0V9Z9_NAUCC or G0V635_NAUCC | -
r_3892_REVNo1: phosphatidylethanolamine (1-18:1, 2-18:1) transport, ER membrane-cell envelope (reversible) (No1) | 1.0288e-10 prot_G0VGN4 [cytoplasm] + pmet_r_3892_REV [cell envelope] → phosphatidylethanolamine (1-18:1, 2-18:1) [endoplasmic reticulum membrane] | several | - | G0VGN4_NAUCC | -
arm_r_3828_REV: phosphatidylethanolamine (1-18:1, 2-18:1) transport, Golgi membrane-ER membrane (reversible) (arm) | phosphatidylethanolamine (1-18:1, 2-18:1) → pmet_r_3828_REV | endoplasmic reticulum membrane | - | G0VGN4_NAUCC or G0V9Z9_NAUCC or G0V635_NAUCC | -
r_3828_REVNo1: phosphatidylethanolamine (1-18:1, 2-18:1) transport, Golgi membrane-ER membrane (reversible) (No1) | 1.0288e-10 prot_G0VGN4 [cytoplasm] + pmet_r_3828_REV [endoplasmic reticulum membrane] → phosphatidylethanolamine (1-18:1, 2-18:1) [Golgi membrane] | several | - | G0VGN4_NAUCC | -
arm_r_3828: phosphatidylethanolamine (1-18:1, 2-18:1) transport, Golgi membrane-ER membrane (arm) | phosphatidylethanolamine (1-18:1, 2-18:1) → pmet_r_3828 | Golgi membrane | - | G0VGN4_NAUCC or G0V9Z9_NAUCC or G0V635_NAUCC | -
r_3828No1: phosphatidylethanolamine (1-18:1, 2-18:1) transport, Golgi membrane-ER membrane (No1) | 1.0288e-10 prot_G0VGN4 [cytoplasm] + pmet_r_3828 [Golgi membrane] → phosphatidylethanolamine (1-18:1, 2-18:1) [endoplasmic reticulum membrane] | several | - | G0VGN4_NAUCC | -
r_3828No2: phosphatidylethanolamine (1-18:1, 2-18:1) transport, Golgi membrane-ER membrane (No2) | 1.0288e-10 prot_G0V9Z9 [cytoplasm] + pmet_r_3828 [Golgi membrane] → phosphatidylethanolamine (1-18:1, 2-18:1) [endoplasmic reticulum membrane] | several | - | G0V9Z9_NAUCC | -
r_3828_REVNo2: phosphatidylethanolamine (1-18:1, 2-18:1) transport, Golgi membrane-ER membrane (reversible) (No2) | 1.0288e-10 prot_G0V9Z9 [cytoplasm] + pmet_r_3828_REV [endoplasmic reticulum membrane] → phosphatidylethanolamine (1-18:1, 2-18:1) [Golgi membrane] | several | - | G0V9Z9_NAUCC | -
r_3828_REVNo3: phosphatidylethanolamine (1-18:1, 2-18:1) transport, Golgi membrane-ER membrane (reversible) (No3) | 1.0288e-10 prot_G0V635 [cytoplasm] + pmet_r_3828_REV [endoplasmic reticulum membrane] → phosphatidylethanolamine (1-18:1, 2-18:1) [Golgi membrane] | several | - | G0V635_NAUCC | -
r_3892_REVNo2: phosphatidylethanolamine (1-18:1, 2-18:1) transport, ER membrane-cell envelope (reversible) (No2) | 1.0288e-10 prot_G0V9Z9 [cytoplasm] + pmet_r_3892_REV [cell envelope] → phosphatidylethanolamine (1-18:1, 2-18:1) [endoplasmic reticulum membrane] | several | - | G0V9Z9_NAUCC | -
r_3892_REVNo3: phosphatidylethanolamine (1-18:1, 2-18:1) transport, ER membrane-cell envelope (reversible) (No3) | 1.0288e-10 prot_G0V635 [cytoplasm] + pmet_r_3892_REV [cell envelope] → phosphatidylethanolamine (1-18:1, 2-18:1) [endoplasmic reticulum membrane] | several | - | G0V635_NAUCC | -
r_3892No2: phosphatidylethanolamine (1-18:1, 2-18:1) transport, ER membrane-cell envelope (No2) | 1.0288e-10 prot_G0V9Z9 [cytoplasm] + pmet_r_3892 [endoplasmic reticulum membrane] → phosphatidylethanolamine (1-18:1, 2-18:1) [cell envelope] | several | - | G0V9Z9_NAUCC | -
r_3892No3: phosphatidylethanolamine (1-18:1, 2-18:1) transport, ER membrane-cell envelope (No3) | 1.0288e-10 prot_G0V635 [cytoplasm] + pmet_r_3892 [endoplasmic reticulum membrane] → phosphatidylethanolamine (1-18:1, 2-18:1) [cell envelope] | several | - | G0V635_NAUCC | -
r_4457No3: O-Phosphoryl-Ethanolamine transport in via proton symport (No3) | 0.00012237 prot_G0V635 [cytoplasm] + pmet_r_4457 [extracellular] → H+ [cytoplasm] + O-phosphoethanolamine [cytoplasm] | several | - | G0V635_NAUCC | -
r_4606: O-phosphoethanolamine transport | H+ [cytoplasm] + O-phosphoethanolamine [cytoplasm] → H+ [endoplasmic reticulum] + O-phosphoethanolamine [endoplasmic reticulum] | several | - | - | -
r_4606_REV: O-phosphoethanolamine transport (reversible) | H+ [endoplasmic reticulum] + O-phosphoethanolamine [endoplasmic reticulum] → H+ [cytoplasm] + O-phosphoethanolamine [cytoplasm] | several | - | - | -
arm_r_4457_REV: O-Phosphoryl-Ethanolamine transport in via proton symport (reversible) (arm) | H+ + O-phosphoethanolamine → pmet_r_4457_REV | cytoplasm | - | G0VGN4_NAUCC or G0V9Z9_NAUCC or G0V635_NAUCC | -
r_4457_REVNo1: O-Phosphoryl-Ethanolamine transport in via proton symport (reversible) (No1) | 0.00012237 prot_G0VGN4 [cytoplasm] + pmet_r_4457_REV [cytoplasm] → H+ [extracellular] + O-phosphoethanolamine [extracellular] | several | - | G0VGN4_NAUCC | -
arm_r_4457: O-Phosphoryl-Ethanolamine transport in via proton symport (arm) | H+ + O-phosphoethanolamine → pmet_r_4457 | extracellular | - | G0VGN4_NAUCC or G0V9Z9_NAUCC or G0V635_NAUCC | -
r_4457No1: O-Phosphoryl-Ethanolamine transport in via proton symport (No1) | 0.00012237 prot_G0VGN4 [cytoplasm] + pmet_r_4457 [extracellular] → H+ [cytoplasm] + O-phosphoethanolamine [cytoplasm] | several | - | G0VGN4_NAUCC | -
r_4457No2: O-Phosphoryl-Ethanolamine transport in via proton symport (No2) | 0.00012237 prot_G0V9Z9 [cytoplasm] + pmet_r_4457 [extracellular] → H+ [cytoplasm] + O-phosphoethanolamine [cytoplasm] | several | - | G0V9Z9_NAUCC | -
r_4457_REVNo2: O-Phosphoryl-Ethanolamine transport in via proton symport (reversible) (No2) | 0.00012237 prot_G0V9Z9 [cytoplasm] + pmet_r_4457_REV [cytoplasm] → H+ [extracellular] + O-phosphoethanolamine [extracellular] | several | - | G0V9Z9_NAUCC | -
r_4457_REVNo3: O-Phosphoryl-Ethanolamine transport in via proton symport (reversible) (No3) | 0.00012237 prot_G0V635 [cytoplasm] + pmet_r_4457_REV [cytoplasm] → H+ [extracellular] + O-phosphoethanolamine [extracellular] | several | - | G0V635_NAUCC | -
draw_prot_G0V639 | 27.2095 prot_pool → prot_G0V639 | cytoplasm | - | G0V639_NAUCC | -
draw_prot_G0V651 | 102.236 prot_pool → prot_G0V651 | cytoplasm | - | G0V651_NAUCC | -
draw_prot_G0V668 | 36.8246 prot_pool → prot_G0V668 | cytoplasm | - | G0V668_NAUCC | -
draw_prot_G0V683 | 46.9619 prot_pool → prot_G0V683 | cytoplasm | - | G0V683_NAUCC | -
draw_prot_G0V686 | 22.9053 prot_pool → prot_G0V686 | cytoplasm | - | G0V686_NAUCC | -
draw_prot_G0V695 | 48.1971 prot_pool → prot_G0V695 | cytoplasm | - | G0V695_NAUCC | -
draw_prot_G0V698 | 75.0033 prot_pool → prot_G0V698 | cytoplasm | - | NCAS0A04320 | -
draw_prot_G0V6D0 | 52.6173 prot_pool → prot_G0V6D0 | cytoplasm | - | G0V6D0_NAUCC | -
draw_prot_G0V6D2 | 37.2966 prot_pool → prot_G0V6D2 | cytoplasm | - | G0V6D2_NAUCC | -
draw_prot_G0V6F5 | 8.733 prot_pool → prot_G0V6F5 | cytoplasm | - | G0V6F5_NAUCC | -
draw_prot_G0V6G4 | 22.8928 prot_pool → prot_G0V6G4 | cytoplasm | - | G0V6G4_NAUCC | -
draw_prot_G0V6J9 | 63.8145 prot_pool → prot_G0V6J9 | cytoplasm | - | G0V6J9_NAUCC | -
draw_prot_G0V6L2 | 41.0912 prot_pool → prot_G0V6L2 | cytoplasm | - | G0V6L2_NAUCC | -
draw_prot_G0V6L3 | 44.4152 prot_pool → prot_G0V6L3 | cytoplasm | - | G0V6L3_NAUCC | -
draw_prot_G0V6N5 | 49.9809 prot_pool → prot_G0V6N5 | cytoplasm | - | G0V6N5_NAUCC | -
draw_prot_G0V6Q4 | 85.5244 prot_pool → prot_G0V6Q4 | cytoplasm | - | G0V6Q4_NAUCC | -
draw_prot_G0V6T0 | 117.118 prot_pool → prot_G0V6T0 | cytoplasm | - | G0V6T0_NAUCC | -
draw_prot_G0V6T8 | 7.5596 prot_pool → prot_G0V6T8 | cytoplasm | - | G0V6T8_NAUCC | -
draw_prot_G0V6U9 | 39.0192 prot_pool → prot_G0V6U9 | cytoplasm | - | G0V6U9_NAUCC | -
draw_prot_G0V6V0 | 42.9838 prot_pool → prot_G0V6V0 | cytoplasm | - | G0V6V0_NAUCC | -
r_4403No1: Triphosphate phosphohydrolase (No1) | 1.8057e-09 prot_G0V6V0 + pmet_r_4403 → diphosphate + phosphate | cytoplasm | - | G0V6V0_NAUCC | -
draw_prot_G0V6W4 | 130.863 prot_pool → prot_G0V6W4 | cytoplasm | - | G0V6W4_NAUCC | -
r_4237No1: Calcium-transporting ATPase 2 (EC 3.6.3.8) (Vacuolar Ca(2+)-ATPase) (No1) | H2O [vacuole] + Ca(2+) [cytoplasm] + ATP [vacuole] + 7.8468e-07 prot_G0V6W4 [cytoplasm] → H+ [vacuole] + phosphate [vacuole] + Ca(2+) [vacuole] + ADP [vacuole] | several | - | G0V6W4_NAUCC | -
draw_prot_G0V6Z9 | 39.5616 prot_pool → prot_G0V6Z9 | cytoplasm | - | G0V6Z9_NAUCC | -
draw_prot_G0V709 | 127.967 prot_pool → prot_G0V709 | cytoplasm | - | G0V709_NAUCC | -
draw_prot_G0V725 | 46.9044 prot_pool → prot_G0V725 | cytoplasm | - | G0V725_NAUCC | -
draw_prot_G0V745 | 16.1593 prot_pool → prot_G0V745 | cytoplasm | - | G0V745_NAUCC | -
draw_prot_G0V763 | 19.68 prot_pool → prot_G0V763 | cytoplasm | - | G0V763_NAUCC | -
draw_prot_G0V768 | 31.8272 prot_pool → prot_G0V768 | cytoplasm | - | G0V768_NAUCC | -
r_4152No1: Cytochrome c apocytochrome-c-lyase (No1) | pmet_r_4152 [mitochondrion] + 4.1459e-08 prot_G0V768 [cytoplasm] → ferroheme b [mitochondrion] + Apocytochrome c [mitochondrion] | several | - | G0V768_NAUCC | -
arm_r_4152_REV: Cytochrome c apocytochrome-c-lyase (reversible) (arm) | ferroheme b + Apocytochrome c → pmet_r_4152_REV | mitochondrion | - | G0V768_NAUCC or G0VJG5_NAUCC | -
r_4152_REVNo1: Cytochrome c apocytochrome-c-lyase (reversible) (No1) | 4.1459e-08 prot_G0V768 [cytoplasm] + pmet_r_4152_REV [mitochondrion] → Cytochrome c [mitochondrion] | several | - | G0V768_NAUCC | -
arm_r_4152: Cytochrome c apocytochrome-c-lyase (arm) | Cytochrome c → pmet_r_4152 | mitochondrion | - | G0V768_NAUCC or G0VJG5_NAUCC | -
r_4152No2: Cytochrome c apocytochrome-c-lyase (No2) | pmet_r_4152 [mitochondrion] + 4.1459e-08 prot_G0VJG5 [cytoplasm] → ferroheme b [mitochondrion] + Apocytochrome c [mitochondrion] | several | - | G0VJG5_NAUCC | -
r_4152_REVNo2: Cytochrome c apocytochrome-c-lyase (reversible) (No2) | 4.1459e-08 prot_G0VJG5 [cytoplasm] + pmet_r_4152_REV [mitochondrion] → Cytochrome c [mitochondrion] | several | - | G0VJG5_NAUCC | -
draw_prot_G0V773 | 79.6184 prot_pool → prot_G0V773 | cytoplasm | - | G0V773_NAUCC | -
draw_prot_G0V782 | 48.0062 prot_pool → prot_G0V782 | cytoplasm | - | G0V782_NAUCC | -
draw_prot_G0V788 | 40.1549 prot_pool → prot_G0V788 | cytoplasm | - | G0V788_NAUCC | -
draw_prot_G0V7C5 | 47.6189 prot_pool → prot_G0V7C5 | cytoplasm | - | G0V7C5_NAUCC | -
draw_prot_G0V7H5 | 41.5457 prot_pool → prot_G0V7H5 | cytoplasm | - | G0V7H5_NAUCC | -
draw_prot_G0V7I2 | 47.0765 prot_pool → prot_G0V7I2 | cytoplasm | - | G0V7I2_NAUCC | -
draw_prot_G0V7N2 | 95.7218 prot_pool → prot_G0V7N2 | cytoplasm | - | G0V7N2_NAUCC | -
draw_prot_G0V7P0 | 64.0988 prot_pool → prot_G0V7P0 | cytoplasm | - | G0V7P0_NAUCC | -
draw_prot_G0V7Q3 | 54.86 prot_pool → prot_G0V7Q3 | cytoplasm | - | G0V7Q3_NAUCC | -
draw_prot_G0V7Q9 | 24.6781 prot_pool → prot_G0V7Q9 | cytoplasm | - | G0V7Q9_NAUCC | -
draw_prot_G0V7S8 | 25.077 prot_pool → prot_G0V7S8 | cytoplasm | - | G0V7S8_NAUCC | -
draw_prot_G0V7Y4 | 109.687 prot_pool → prot_G0V7Y4 | cytoplasm | - | G0V7Y4_NAUCC | -
draw_prot_G0V7Z0 | 50.3194 prot_pool → prot_G0V7Z0 | cytoplasm | - | G0V7Z0_NAUCC | -
draw_prot_G0V7Z9 | 117.834 prot_pool → prot_G0V7Z9 | cytoplasm | - | G0V7Z9_NAUCC | -
draw_prot_G0V801 | 45.3321 prot_pool → prot_G0V801 | cytoplasm | - | G0V801_NAUCC | -
draw_prot_G0V802 | 26.0396 prot_pool → prot_G0V802 | cytoplasm | - | G0V802_NAUCC | -
draw_prot_G0V816 | 41.0514 prot_pool → prot_G0V816 | cytoplasm | - | G0V816_NAUCC | -
draw_prot_G0V818 | 58.8479 prot_pool → prot_G0V818 | cytoplasm | - | G0V818_NAUCC | -
r_4223No1: 3-Hydroxy-2-methylpropanoyl-CoA hydrolase (No1) | H2O [mitochondrion] + 3-hydroxy-2-methylpropanoyl-CoA [mitochondrion] + 1.0443e-06 prot_G0V818 [cytoplasm] → CoA [mitochondrion] + H+ [mitochondrion] + 3-hydroxy-2-methylpropanoate [mitochondrion] | several | - | G0V818_NAUCC | -
r_4223_REVNo1: 3-Hydroxy-2-methylpropanoyl-CoA hydrolase (reversible) (No1) | CoA [mitochondrion] + H+ [mitochondrion] + 3-hydroxy-2-methylpropanoate [mitochondrion] + 1.0443e-06 prot_G0V818 [cytoplasm] → H2O [mitochondrion] + 3-hydroxy-2-methylpropanoyl-CoA [mitochondrion] | several | - | G0V818_NAUCC | -
draw_prot_G0V820 | 72.1107 prot_pool → prot_G0V820 | cytoplasm | - | G0V820_NAUCC | -
draw_prot_G0V829 | 41.956 prot_pool → prot_G0V829 | cytoplasm | - | G0V829_NAUCC | -
draw_prot_G0V833 | 26.0956 prot_pool → prot_G0V833 | cytoplasm | - | G0V833_NAUCC | -
draw_prot_G0V834 | 26.779 prot_pool → prot_G0V834 | cytoplasm | - | G0V834_NAUCC | -
draw_prot_G0V858 | 53.7444 prot_pool → prot_G0V858 | cytoplasm | - | G0V858_NAUCC | -
draw_prot_G0V867 | 30.001 prot_pool → prot_G0V867 | cytoplasm | - | G0V867_NAUCC | -
draw_prot_G0V883 | 73.6005 prot_pool → prot_G0V883 | cytoplasm | - | G0V883_NAUCC | -
draw_prot_G0V8B6 | 24.8715 prot_pool → prot_G0V8B6 | cytoplasm | - | G0V8B6_NAUCC | -
draw_prot_G0V8C0 | 45.7267 prot_pool → prot_G0V8C0 | cytoplasm | - | G0V8C0_NAUCC | -
r_0087No1: 5-methylthioribose-1-phosphate isomerase (No1) | S-methyl-5-thio-alpha-D-ribose 1-phosphate + 1.6633e-08 prot_G0V8C0 → S-methyl-5-thio-D-ribulose 1-phosphate | cytoplasm | - | G0V8C0_NAUCC | -
r_0086No1: 5-methylthio-5-deoxy-D-ribulose 1-phosphate dehydratase (No1) | S-methyl-5-thio-D-ribulose 1-phosphate + 1.6835e-05 prot_G0VDV9 → 5-(methylsulfanyl)-2,3-dioxopentyl phosphate + H2O | cytoplasm | - | G0VDV9_NAUCC | -
r_0087_REVNo1: 5-methylthioribose-1-phosphate isomerase (reversible) (No1) | S-methyl-5-thio-D-ribulose 1-phosphate + 1.6633e-08 prot_G0V8C0 → S-methyl-5-thio-alpha-D-ribose 1-phosphate | cytoplasm | - | G0V8C0_NAUCC | -
draw_prot_G0V8G1 | 37.6556 prot_pool → prot_G0V8G1 | cytoplasm | - | G0V8G1_NAUCC | -
draw_prot_G0V8H0 | 28.0703 prot_pool → prot_G0V8H0 | cytoplasm | - | G0V8H0_NAUCC | -
draw_prot_G0V8J2 | 24.7655 prot_pool → prot_G0V8J2 | cytoplasm | - | G0V8J2_NAUCC | -
draw_prot_G0V8L0 | 29.4901 prot_pool → prot_G0V8L0 | cytoplasm | - | G0V8L0_NAUCC | -
draw_prot_G0V8L6 | 56.1625 prot_pool → prot_G0V8L6 | cytoplasm | - | NCAS0A12570 | -
draw_prot_G0V8R3 | 55.0203 prot_pool → prot_G0V8R3 | cytoplasm | - | G0V8R3_NAUCC | -
draw_prot_G0V8U9 | 35.2474 prot_pool → prot_G0V8U9 | cytoplasm | - | G0V8U9_NAUCC | -
r_4196No1: NADH:ferricytochrome-b5 oxidoreductase (No1) | pmet_r_4196 [endoplasmic reticulum] + 2.5253e-07 prot_G0V8U9 [cytoplasm] → H+ [endoplasmic reticulum] + NAD [endoplasmic reticulum] + 2 Ferrocytochrome b5 [endoplasmic reticulum] | several | - | G0V8U9_NAUCC | -
arm_r_4196_REV: NADH:ferricytochrome-b5 oxidoreductase (reversible) (arm) | H+ + NAD + 2 Ferrocytochrome b5 → pmet_r_4196_REV | endoplasmic reticulum | - | G0V8U9_NAUCC or G0VAY1_NAUCC | -
r_4196_REVNo1: NADH:ferricytochrome-b5 oxidoreductase (reversible) (No1) | 1.3889e-06 prot_G0V8U9 [cytoplasm] + pmet_r_4196_REV [endoplasmic reticulum] → NADH [endoplasmic reticulum] + 2 Ferricytochrome b5 [endoplasmic reticulum] | several | - | G0V8U9_NAUCC | -
arm_r_4196: NADH:ferricytochrome-b5 oxidoreductase (arm) | NADH + 2 Ferricytochrome b5 → pmet_r_4196 | endoplasmic reticulum | - | G0V8U9_NAUCC or G0VAY1_NAUCC | -
r_4196No2: NADH:ferricytochrome-b5 oxidoreductase (No2) | pmet_r_4196 [endoplasmic reticulum] + 2.5253e-07 prot_G0VAY1 [cytoplasm] → H+ [endoplasmic reticulum] + NAD [endoplasmic reticulum] + 2 Ferrocytochrome b5 [endoplasmic reticulum] | several | - | G0VAY1_NAUCC | -
r_4196_REVNo2: NADH:ferricytochrome-b5 oxidoreductase (reversible) (No2) | 1.3889e-06 prot_G0VAY1 [cytoplasm] + pmet_r_4196_REV [endoplasmic reticulum] → NADH [endoplasmic reticulum] + 2 Ferricytochrome b5 [endoplasmic reticulum] | several | - | G0VAY1_NAUCC | -
r_4197No1: NADH-cytochrome b5 reductase 1 (EC 1.6.2.2) (Microsomal cytochrome b reductase) (P35) (No1) | 2.5253e-07 prot_G0V8U9 [cytoplasm] + pmet_r_4197 [mitochondrion] → H+ [mitochondrion] + NAD [mitochondrion] + 2 Ferrocytochrome b5 [mitochondrion] | several | - | G0V8U9_NAUCC | -
arm_r_4197_REV: NADH-cytochrome b5 reductase 1 (EC 1.6.2.2) (Microsomal cytochrome b reductase) (P35) (reversible) (arm) | H+ + NAD + 2 Ferrocytochrome b5 → pmet_r_4197_REV | mitochondrion | - | G0V8U9_NAUCC or G0VGU7_NAUCC or G0VAY1_NAUCC | -
r_4197_REVNo1: NADH-cytochrome b5 reductase 1 (EC 1.6.2.2) (Microsomal cytochrome b reductase) (P35) (reversible) (No1) | 1.3889e-06 prot_G0V8U9 [cytoplasm] + pmet_r_4197_REV [mitochondrion] → NADH [mitochondrion] + 2 Ferricytochrome b5 [mitochondrion] | several | - | G0V8U9_NAUCC | -
arm_r_4197: NADH-cytochrome b5 reductase 1 (EC 1.6.2.2) (Microsomal cytochrome b reductase) (P35) (arm) | NADH + 2 Ferricytochrome b5 → pmet_r_4197 | mitochondrion | - | G0V8U9_NAUCC or G0VGU7_NAUCC or G0VAY1_NAUCC | -
r_4197No2: NADH-cytochrome b5 reductase 1 (EC 1.6.2.2) (Microsomal cytochrome b reductase) (P35) (No2) | pmet_r_4197 [mitochondrion] + 2.5253e-07 prot_G0VGU7 [cytoplasm] → H+ [mitochondrion] + NAD [mitochondrion] + 2 Ferrocytochrome b5 [mitochondrion] | several | - | G0VGU7_NAUCC | -
r_4197No3: NADH-cytochrome b5 reductase 1 (EC 1.6.2.2) (Microsomal cytochrome b reductase) (P35) (No3) | 2.5253e-07 prot_G0VAY1 [cytoplasm] + pmet_r_4197 [mitochondrion] → H+ [mitochondrion] + NAD [mitochondrion] + 2 Ferrocytochrome b5 [mitochondrion] | several | - | G0VAY1_NAUCC | -